Adenosylcobalamin biosynthesis in Maribacter hydrothermalis

Class: Cofactor biosynthesis. Proteins placed by automatic annotation (unreviewed entries).

Sub-pathway: adenosylcobalamin from cob(II)yrinate a,c-diamide
Step 2 of 7: corrinoid adenosyltransferase (EC 2.5.1.17). Genes: A9200_09625 (A0A1B7Z1Y9)
  2 cob(II)alamin + reduced [electron-transfer flavoprotein] + 2 ATP = 2 adenosylcob(III)alamin + 2 triphosphate + oxidized [electron-transfer flavoprotein] + 3 H(+) [RHEA:28671]
  2 cob(II)yrinate a,c diamide + reduced [electron-transfer flavoprotein] + 2 ATP = 2 adenosylcob(III)yrinate a,c-diamide + 2 triphosphate + oxidized [electron-transfer flavoprotein] + 3 H(+) [RHEA:11528]
